LRP2
Organism: Homo sapiens
Evidence: text mining, prediction, high-throughput screens or automatic expansion of pathway diagrams; not curated as such by hand
Identifier: P98164
Protein name: Low-density lipoprotein receptor-related protein 2

Text-mined or predicted regulation:
TBP (TATA-box-binding protein) induces transcription of LRP2 [GEREDB; PMID 10799495]
YBX3 (Y-box-binding protein 3) induces transcription of LRP2 [ExTRI; PMID 20133480]
Transcription factors without a cited paper, each regulates transcription of LRP2: AHR, ARNT, CBX2, CEBPG, GATA6, MEIS2, NCOA3, NME2, PAX8, PBX2, PCGF2, PKNOX1, POU4F2, SOX11, XBP1 [ReMap, DoRothEA confidence D]; CEBPA, CTCF, E2F1, EGR1, ETS1, FOS, FOXA1, GATA3, MITF, PRDM14, RUNX1, SOX2, STAT1 [PAZAR, DoRothEA confidence D]; ESR1 [PAZAR, ReMap, DoRothEA confidence B]; HNF4A, TFAP2C [ARACNe-GTEx, PAZAR, DoRothEA confidence D]